Organism: Prevotella aff. ruminicola Tc2-24. Proteins placed by automatic annotation (unreviewed entries).

Sub-pathway: agmatine from L-arginine
Step 1 of 1: arginine decarboxylase (EC 4.1.1.19). Genes: speA (SAMN04487850_1235, A0A1I0NH49)
  L-arginine + H(+) = agmatine + CO2 [RHEA:17641]

Pathway: agmatine biosynthesis (amine and polyamine biosynthesis) in Prevotella aff. ruminicola Tc2-24.
